Pathway: Streptomycin biosynthesis - Pseudomonas silesiensis
KEGG pathway psil00521
Organism: Pseudomonas silesiensis (Prokaryotes > Bacteria > other Gammaproteobacteria > Pseudomonas)
Projected from a reference pathway through KEGG orthologs, so not all of it need apply to this organism.
Class: Metabolism > Biosynthesis of other secondary metabolites

dTDP-L-Rha biosynthesis, Glc-1P => dTDP-L-Rha (module M00793, complete in this genome):
Step 1: D-Glucose 1-phosphate => dTDP-glucose. dTTP + D-Glucose 1-phosphate <=> Diphosphate + dTDP-glucose (R02328, EC 2.7.7.24). Catalysed by glucose-1-phosphate thymidylyltransferase: PMA3_20890.
Step 2: dTDP-glucose => dTDP-4-oxo-6-deoxy-D-glucose. dTDP-glucose <=> dTDP-4-oxo-6-deoxy-D-glucose + H2O (R06513, EC 4.2.1.46). Catalysed by dTDP-glucose 4,6-dehydratase: PMA3_20900.
Step 3: dTDP-4-oxo-6-deoxy-D-glucose <=> dTDP-4-dehydro-beta-L-rhamnose (R06514, EC 5.1.3.13). Catalysed by dTDP-4-dehydrorhamnose 3,5-epimerase: PMA3_20885.
Step 4: dTDP-4-dehydro-beta-L-rhamnose => dTDP-L-rhamnose. dTDP-L-rhamnose + NADP+ <=> dTDP-4-dehydro-beta-L-rhamnose + NADPH + H+ (R02777, EC 1.1.1.133). Catalysed by dTDP-4-dehydrorhamnose reductase: PMA3_20895, PMA3_27005.

Further reactions:
* D-Glucose 1-phosphate <=> D-Glucose 6-phosphate (R08639, EC 5.4.2.2). Catalysed by phosphoglucomutase: PMA3_13645; phosphomannomutase / phosphoglucomutase: PMA3_29490.
* 1D-myo-Inositol 3-phosphate => myo-Inositol. 1D-myo-Inositol 3-phosphate + H2O <=> myo-Inositol + Orthophosphate (R01187, EC 3.1.3.25). Catalysed by myo-inositol-1(or 4)-monophosphatase: PMA3_24270.
* D-Glucose => D-Glucose 6-phosphate. ATP + D-Glucose <=> ADP + D-Glucose 6-phosphate (R00299, EC 2.7.1.2). Catalysed by glucokinase: PMA3_23095.

Modules complete in this genome:
* dTDP-L-Rha biosynthesis, Glc-1P => dTDP-L-Rha (M00793)
